HOMOLOGY (hanpo-GEM): Valine, leucine and isoleucine biosynthesis
Organism: Ogataea polymorpha
20 reactions and 10 genes.

- (2S)-2-isopropyl-3-oxosuccinate + H+ → 4-methyl-2-oxopentanoate + CO2 in the mitochondrion. 2-oxo-4-methyl-3-carboxypentanoate decarboxylation (EC 2.6.1.42), encoded by Hanpo2_15169. Included by getModelFromHomology
- 2-oxoglutarate + L-leucine ⇌ 4-methyl-2-oxopentanoate + L-glutamate in the mitochondrion. leucine transaminase (EC 2.6.1.42), encoded by Hanpo2_15169. Included by getModelFromHomology
- 2-oxoglutarate + L-isoleucine ⇌ (S)-3-methyl-2-oxopentanoate + L-glutamate in the mitochondrion. isoleucine transaminase (EC 2.6.1.42), encoded by Hanpo2_15169. Included by getModelFromHomology
- 2-oxoglutarate + L-valine ⇌ 3-methyl-2-oxobutanoate + L-glutamate in the mitochondrion. valine transaminase, mitochondiral (EC 2.6.1.42), encoded by Hanpo2_15169. Included by getModelFromHomology
- 3-methyl-2-oxobutanoate + acetyl-CoA + H2O → 2-isopropylmalate + CoA + H+ in the mitochondrion. 2-isopropylmalate synthase (EC 2.3.3.13), encoded by Hanpo2_17174 or Hanpo2_95776. Included by getModelFromHomology
- (2R,3S)-3-isopropylmalate ⇌ 2-isopropylmaleic acid + H2O in the cytoplasm. 3-isopropylmalate dehydratase (EC 4.2.1.33), encoded by Hanpo2_81353. Included by getModelFromHomology
- 2-isopropylmaleic acid + H2O ⇌ 2-isopropylmalate in the cytoplasm. 2-isopropylmalate hydratase (EC 4.2.1.33), encoded by Hanpo2_81353. Included by getModelFromHomology
- (2R,3S)-3-isopropylmalate + NAD → (2S)-2-isopropyl-3-oxosuccinate + H+ + NADH in the cytoplasm. 3-isopropylmalate dehydrogenase (EC 1.1.1.85), encoded by Hanpo2_17429. Included by getModelFromHomology
- (2S)-2-isopropyl-3-oxosuccinate + H+ → 4-methyl-2-oxopentanoate + CO2 in the cytoplasm. 2-oxo-4-methyl-3-carboxypentanoate decarboxylation (EC 2.6.1.42), encoded by Hanpo2_15169. Included by getModelFromHomology
- 2-oxoglutarate + L-leucine ⇌ 4-methyl-2-oxopentanoate + L-glutamate in the cytoplasm. leucine transaminase (EC 2.6.1.42), encoded by Hanpo2_15169. Included by getModelFromHomology
- 2-oxoglutarate + L-isoleucine ⇌ (S)-3-methyl-2-oxopentanoate + L-glutamate in the cytoplasm. isoleucine transaminase (EC 2.6.1.42), encoded by Hanpo2_15169. Included by getModelFromHomology
- 2-oxoglutarate + L-valine ⇌ 3-methyl-2-oxobutanoate + L-glutamate in the cytoplasm. valine transaminase (EC 2.6.1.42), encoded by Hanpo2_15169. Included by getModelFromHomology
- 3-methyl-2-oxobutanoate + acetyl-CoA + H2O → 2-isopropylmalate + CoA + H+ in the cytoplasm. 2-isopropylmalate synthase (EC 2.3.3.13), encoded by Hanpo2_17174 or Hanpo2_95776 or Hanpo2_17174 or Hanpo2_95776. Included by getModelFromHomology
- H+ + 2 pyruvate → 2-acetyllactic acid + CO2 in the mitochondrion. acetolactate synthase (EC 2.2.1.6), encoded by (Hanpo2_15610 and Hanpo2_15448) or Hanpo2_15448. Included by getModelFromHomology
- 2-acetyllactic acid + H+ + NADPH → (R)-2,3-dihydroxy-3-methylbutanoate + NADP(+) in the mitochondrion. acetohydroxy acid isomeroreductase (EC 1.1.1.86), encoded by Hanpo2_44799. Included by getModelFromHomology
- (R)-2,3-dihydroxy-3-methylbutanoate → 3-methyl-2-oxobutanoate + H2O in the mitochondrion. dihydroxy-acid dehydratase (2,3-dihydroxy-3-methylbutanoate) (EC 4.2.1.9), encoded by Hanpo2_103051. Included by getModelFromHomology
- L-threonine → 2-oxobutanoate + ammonium in the mitochondrion. L-threonine deaminase (EC 4.3.1.19), encoded by Hanpo2_15860. Included by getModelFromHomology
- 2-oxobutanoate + H+ + pyruvate → (S)-2-acetyl-2-hydroxybutanoate + CO2 in the mitochondrion. 2-aceto-2-hydroxybutanoate synthase (EC 2.2.1.6), encoded by (Hanpo2_15610 and Hanpo2_15448) or Hanpo2_15448. Included by getModelFromHomology
- (S)-2-acetyl-2-hydroxybutanoate + H+ + NADPH → (2R,3R)-2,3-dihydroxy-3-methylpentanoate + NADP(+) in the mitochondrion. ketol-acid reductoisomerase (2-aceto-2-hydroxybutanoate) (EC 1.1.1.86), encoded by Hanpo2_44799. Included by getModelFromHomology
- (2R,3R)-2,3-dihydroxy-3-methylpentanoate → (S)-3-methyl-2-oxopentanoate + H2O in the mitochondrion. dihydroxy-acid dehydratase (2,3-dihydroxy-3-methylpentanoate) (EC 4.2.1.9), encoded by Hanpo2_103051. Included by getModelFromHomology